A KEGG organism pathway
Organism: Aphelocoma coerulescens (scrub jay) (Eukaryotes > Animals > Birds > Passeriformes)
Projected from a reference pathway through KEGG orthologs, so not all of it need apply to this organism.
Only part of this genome's gene assignments is listed here.

Interactions and regulation (reference wiring, genes placed by orthology):
  NCBP1 binds NCBP2/138110516 [NCBP2] and UPF1.
  NUDT21 binds CPSF6/CPSF7.
  CLP1 binds PCF11.
  The complex of FIP1L1/138110597 [FIP1L1] + CPSF3 + CPSF2 + CPSF1/138101538 [CPSF1] + CPSF4/CPSF4L binds the complex of WDR33 + WDR82 + PPP1CB/PPP1CA/PPP1CC + SSU72.
  NXF1 binds NXT2.
  SYMPK binds the complex of CSTF1 + CSTF2 + CSTF3.
  DAZAP1/MSI1/MSI2 binds PABPC1/PABPC1L/PABPC4.
  ETF1 binds the complex of UPF1 + UPF2 + UPF3A/UPF3B.
  The complex of UPF1 + UPF2 + UPF3A/UPF3B binds GSPT1.
  GSPT1 binds PABPC1/PABPC1L/PABPC4.
  SMG1 binds PPP2CB group (PPP2CB, PPP2CA, PPP2R2C, PPP2R2D, PPP2R2B, PPP2R2A, PPP2R3B, PPP2R3C, PPP2R3A, PPP2R5D, PPP2R5A, PPP2R5C, PPP2R5E) and SMG7.
  SMG1 activates UPF1 by phosphorylation and binding.
  SMG7 binds SMG5 and UPF1.
  SMG5 binds UPF1.
  PPP2CB group binds SMG5 and SMG6.
  SMG6 binds UPF1.
  HBS1L binds PELO.

Genes:
  RNMT (138104962): mRNA (guanine-N7-)-methyltransferase [K00565; EC 2.1.1.56]
  ETF1 (138118014): peptide chain release factor subunit 1 [K03265]
  GSPT1 (138118559): peptide chain release factor subunit 3 [K03267]
  PPP2R2C (138109981): serine/threonine-protein phosphatase 2A regulatory subunit B [K04354]
  PPP2R2D (138112740): serine/threonine-protein phosphatase 2A regulatory subunit B [K04354]
  PPP2R2B (138118164): serine/threonine-protein phosphatase 2A regulatory subunit B [K04354]
  PPP2R2A (138121590): serine/threonine-protein phosphatase 2A regulatory subunit B [K04354]
  PPP2CB (138109289): serine/threonine-protein phosphatase 2A catalytic subunit [K04382; EC 3.1.3.16]
  PPP2CA (138117974): serine/threonine-protein phosphatase 2A catalytic subunit [K04382; EC 3.1.3.16]
  SYMPK (138100605): symplekin [K06100]
  PPP1CB (138107917): serine/threonine-protein phosphatase PP1 catalytic subunit [K06269; EC 3.1.3.16]
  PPP1CA (138111104): serine/threonine-protein phosphatase PP1 catalytic subunit [K06269; EC 3.1.3.16]
  PPP1CC (138119318): serine/threonine-protein phosphatase PP1 catalytic subunit [K06269; EC 3.1.3.16]
  PELO (138103222): protein pelota [K06965]
  SMG1 (138118958): serine/threonine-protein kinase SMG1 [K08873; EC 2.7.11.1]
  SMG6 (138120533): protein SMG6 [K11124; EC 3.1.-.-]
  SMG5 (138098516): protein SMG5 [K11125]
  PPP2R3B (138106333): serine/threonine-protein phosphatase 2A regulatory subunit B'' [K11583]
  PPP2R3C (138111655): serine/threonine-protein phosphatase 2A regulatory subunit B'' [K11583]
  PPP2R3A (138114753): serine/threonine-protein phosphatase 2A regulatory subunit B'' [K11583]
  PPP2R5D (138107684): serine/threonine-protein phosphatase 2A regulatory subunit B' [K11584]
  PPP2R5A (138107848): serine/threonine-protein phosphatase 2A regulatory subunit B' [K11584]
  PPP2R5C (138111851): serine/threonine-protein phosphatase 2A regulatory subunit B' [K11584]
  PPP2R5E (138111934): serine/threonine-protein phosphatase 2A regulatory subunit B' [K11584]
  DDX39B (138100751): ATP-dependent RNA helicase UAP56/SUB2 [K12812; EC 5.6.2.7]
  RBM8A (138098729): RNA-binding protein 8A [K12876]
  MAGOH (138114229): protein mago nashi [K12877]
  ALYREF (138120111): THO complex subunit 4 [K12881]
  NCBP1 (138103400): nuclear cap-binding protein subunit 1 [K12882]
  138110516: nuclear cap-binding protein subunit 2 [K12883]
  NCBP2 (138114677): nuclear cap-binding protein subunit 2 [K12883]
  EIF4A3 (138107656): ATP-dependent RNA helicase [K13025; EC 5.6.2.7]
  FUS (138101149): RNA-binding protein FUS [K13098]
  PNN (138111672): pinin [K13114]
  PABPC1 (138105370): polyadenylate-binding protein [K13126]
  PABPC1L (138121161): polyadenylate-binding protein [K13126]
  PABPC4 (138121993): polyadenylate-binding protein [K13126]
  SRRM1 (138121919): serine/arginine repetitive matrix protein 1 [K13171]
  RNGTT (138108470): mRNA-capping enzyme [K13917; EC 2.7.7.50, 3.6.1.74]
  NXF1 (138100275): nuclear RNA export factor [K14284]
  NXT2 (138110468): NTF2-related export protein 1/2 [K14285]
  PYM1 (138100967): partner of Y14 and mago [K14294]
  CASC3 (138099331): protein CASC3 [K14323]
  SAP18 (138109733): histone deacetylase complex subunit SAP18 [K14324]
  RNPS1 (138118745): RNA-binding protein with serine-rich domain 1 [K14325]
  UPF1 (138099729): regulator of nonsense transcripts 1 [K14326; EC 5.6.2.5, 5.6.2.3]
  UPF2 (138121419): regulator of nonsense transcripts 2 [K14327]
  UPF3A (138105131): regulator of nonsense transcripts 3 [K14328]
  UPF3B (138110424): regulator of nonsense transcripts 3 [K14328]
  PAPOLG (138107559): poly(A) polymerase [K14376; EC 2.7.7.19]
  PAPOLA (138111825): poly(A) polymerase [K14376; EC 2.7.7.19]
  PABPN1 (138100725): polyadenylate-binding protein 2 [K14396]
  PABPN1L (138117157): polyadenylate-binding protein 2 [K14396]
  NUDT21 (138117221): cleavage and polyadenylation specificity factor subunit 5 [K14397]
  CPSF6 (138100986): cleavage and polyadenylation specificity factor subunit 6/7 [K14398]
  CPSF7 (138111079): cleavage and polyadenylation specificity factor subunit 6/7 [K14398]
  CLP1 (138112082): polyribonucleotide 5'-hydroxyl-kinase [K14399; EC 2.7.1.78]
  PCF11 (138110684): pre-mRNA cleavage complex 2 protein Pcf11 [K14400]
  CPSF1 (138101262): cleavage and polyadenylation specificity factor subunit 1 [K14401]
  138101538: cleavage and polyadenylation specificity factor subunit 1 [K14401]
  CPSF2 (138111779): cleavage and polyadenylation specificity factor subunit 2 [K14402]
  CPSF3 (138108634): cleavage and polyadenylation specificity factor subunit 3 [K14403; EC 3.1.27.-]
  CPSF4 (138118821): cleavage and polyadenylation specificity factor subunit 4 [K14404]
  CPSF4L (138120178): cleavage and polyadenylation specificity factor subunit 4 [K14404]
  FIP1L1 (138109847): pre-mRNA 3'-end-processing factor FIP1 [K14405]
  138110597: pre-mRNA 3'-end-processing factor FIP1 [K14405]
  CSTF1 (138120899): cleavage stimulation factor subunit 1 [K14406]
  CSTF2 (138110291): cleavage stimulation factor subunit 2 [K14407]
  CSTF3 (138111198): cleavage stimulation factor subunit 3 [K14408]
  SMG7 (138114093): protein SMG7 [K14409]
  DAZAP1 (138099648): RNA-binding protein Musashi [K14411]
  MSI1 (138119181): RNA-binding protein Musashi [K14411]
  MSI2 (138120726): RNA-binding protein Musashi [K14411]
  HBS1L (138108288): elongation factor 1 alpha-like protein [K14416]
  WDR82 (138117444): COMPASS component SWD2 [K14962]
  WDR33 (138114765): polyadenylation factor subunit 2 [K15542]
  SSU72 (138121309): RNA polymerase II subunit A C-terminal domain phosphatase SSU72 [K15544; EC 3.1.3.16]
  138121430: ATP-dependent RNA helicase DDX19/DBP5 [K18655; EC 5.6.2.7]
  GLE1 (138119668): nucleoporin GLE1 [K18723]
  TARDBP (138121373): TAR DNA-binding protein 43 [K23600]

The pathway described above: mRNA surveillance pathway - Aphelocoma coerulescens (scrub jay)
KEGG pathway acoe03015
Class: Genetic Information Processing > Translation
